A KEGG organism pathway
Organism: Megalodesulfovibrio gigas (Prokaryotes > Bacteria > Thermodesulfobacteriota > Megalodesulfovibrio)
Genes are placed on KEGG's reference pathway by orthology. The organism may not use every step.

## Genes
fliE (DGI_0506): putative flagellar basal body component FliE [K02408]
fliF (DGI_0505): putative flagellar M-ring protein FliF [K02409]
DGI_0504: putative flagellar motor switch protein FliG [K02410]
DGI_0503: hypothetical protein [K02411]
DGI_0502: putative flagellar protein export ATPase FliI [K02412; EC 7.4.2.8]
DGI_1177: putative flagellar export protein FliJ [K02413]
DGI_0110: putative Flagellar hook-length control protein-like protein [K02414]
DGI_0886: putative flagellar basal body-associated protein FliL [K02415]
DGI_1079: putative flagellar basal body protein [K02415]
DGI_1925: putative flagellar motor switch protein FliM [K02416]
fliN (DGI_0887): putative flagellar motor switch protein FliN [K02417]
DGI_0888: putative flagellar biosynthetic protein FliO [K02418]
fliP (DGI_0889): putative flagellar biosynthesis protein FliP [K02419]
fliQ (DGI_0890): putative flagellar biosynthetic protein FliQ [K02420]
DGI_1085: putative flagellar biosynthetic protein FliR [K02421]
DGI_1083: putative flagellar biosynthesis protein [K02400]
DGI_1084: putative flagellar biosynthesis protein FlhB [K02401]
DGI_0521: putative FlgA family protein [K02386]
flgB (DGI_0508): putative flagellar basal-body rod protein FlgB [K02387]
flgC (DGI_0507): putative flagellar basal-body rod protein FlgC [K02388]
DGI_0111: putative basal-body rod modification protein FlgD, flagellar hook capping protein [K02389]
DGI_0112: putative flagellar hook-basal body protein [K02390]
DGI_1629: putative flagellar hook-basal body protein [K02390]
DGI_0523: putative flagellar basal-body rod protein [K02391]
DGI_0522: putative flagellar basal-body rod protein FlgG [K02392]
DGI_0520: putative flagellar L-ring protein [K02393]
DGI_0519: putative flagellar basal body P-ring protein [K02394]
DGI_0518: putative peptidase M23 [K02395]
DGI_0516: putative flagellar hook-associated protein FlgK [K02396]
DGI_0515: putative flagellar hook-associated protein 3 [K02397]
DGI_0113: putative bacterial flagellin family protein [K02406]
DGI_1174: hypothetical protein [K02406]
DGI_2078: putative flagellin domain-containing protein [K02406]
DGI_3403: putative flagellin domain-containing protein [K02406]
DGI_3534: putative flagellin [K02406]
DGI_3404: putative flagellar hook-associated protein 2 [K02407]
DGI_3405: putative flagellar protein FliS [K02422]
DGI_0106: putative MotA/TolQ/ExbB proton channel [K02556]
DGI_0883: putative MotA/TolQ/ExbB proton channel [K02556]
motA-2 (DGI_3439): putative MotA/TolQ/ExbB proton channel [K02556]
DGI_0107: putative OmpA/MotB domain-containing protein [K02557]
DGI_0884: putative OmpA/MotB domain-containing protein [K02557]
DGI_0885: putative OmpA/MotB domain protein [K02557]
DGI_3440: putative OmpA/MotB domain-containing protein [K02557]
DGI_1489: putative anti-sigma-28 factor, FlgM family protein [K02398]
DGI_2863: hypothetical protein [K02398]
rpoD (DGI_2507): putative RNA polymerase sigma-70 factor [K03086]
DGI_2418: putative RNA polymerase, sigma 54 subunit, RpoN [K03092]
DGI_1080: putative RNA polymerase sigma 28 subunit [K02405]

This pathway is Flagellar assembly - Megalodesulfovibrio gigas.
KEGG pathway dgg02040
Class: Cellular Processes > Cell motility
